Organism: Sus scrofa

Ligands in cell-cell communication lists:
1. NPTX1: listed by ConnectomeDB2025; inferred from the human pair; PMID 9261167
2. NPTX2: listed by ConnectomeDB2025; inferred from the human pair; PMID 30833544, 9261167

Receptor: NPTXR